Ubiquinone and other terpenoid-quinone biosynthesis - Polycladomyces abyssicola
KEGG pathway pabs00130
Organism: Polycladomyces abyssicola (Prokaryotes > Bacteria > Bacilli > Polycladomyces)
Genes are placed on KEGG's reference pathway by orthology. The organism may not use every step.
Class: Metabolism > Metabolism of cofactors and vitamins

Ubiquinone (UQ), also called coenzyme Q, and plastoquinone (PQ) are electron carriers in oxidative phosphorylation and photosynthesis, respectively. The quinoid nucleus of ubiquinone is derived from the shikimate pathway; 4-hydroxybenzoate is directly formed from chorismate in bacteria, while it can be formed from either chorismate or tyrosine in yeast. The following biosynthesis of terpenoid moiety involves reactions of prenylation, decarboxylation, and three hydroxylations alternating with three methylations. The order of these reactions are somewhat different between bacteria and yeast. Phylloquinone (vitamin K1), menaquinone (vitamin K2), and tocopherol (vitamin E) are fat-soluble vitamins. Phylloquinone is a compound present in all photosynthetic plants serving as a cofactor for photosystem I-mediated electron transport. Menaquinone is an obligatory component of the electron-transfer pathway in bacteria.

Menaquinone biosynthesis, modified futalosine pathway (module M00931, partly present)
1) Chorismate => 3-[(1-Carboxyvinyl)oxy]benzoate. Chorismate <=> 3-[(1-Carboxyvinyl)oxy]benzoate + H2O (R10666, EC 4.2.1.151). Catalysed by chorismate dehydratase: mqnA (JIR001_15680).
2) 3-[(1-Carboxyvinyl)oxy]benzoate => 6-Amino-6-deoxyfutalosine. S-Adenosyl-L-methionine + 3-[(1-Carboxyvinyl)oxy]benzoate + H2O <=> 6-Amino-6-deoxyfutalosine + L-Methionine + HCO3- (R10667, EC 2.5.1.120). Catalysed by aminodeoxyfutalosine synthase: mqnE_1 (JIR001_06960), mqnE_2 (JIR001_06970).
3) 6-Amino-6-deoxyfutalosine => Dehypoxanthine futalosine. Reaction R10668. No gene is listed for this step.
4) Dehypoxanthine futalosine => Cyclic dehypoxanthine futalosine. Dehypoxanthine futalosine + S-Adenosyl-L-methionine <=> Cyclic dehypoxanthine futalosine + 5'-Deoxyadenosine + L-Methionine (R08588, EC 1.21.98.1). Catalysed by cyclic dehypoxanthinyl futalosine synthase: mqnC (JIR001_08860).
5) Cyclic dehypoxanthine futalosine => 1,4-Dihydroxy-6-naphthoate. Reaction R08589. No gene is listed for this step.

Further reactions
- 4-Hydroxybenzoate + all-trans-Polyprenyl diphosphate => 4-Hydroxy-3-polyprenylbenzoate. all-trans-Polyprenyl diphosphate + 4-Hydroxybenzoate <=> 4-Hydroxy-3-polyprenylbenzoate + Diphosphate (R05000, EC 2.5.1.39). Catalysed by 4-hydroxybenzoate polyprenyltransferase: JIR001_15660.
- 2-Methoxy-6-all-trans-polyprenyl-1,4-benzoquinol => 5-Methoxy-2-methyl-3-(all-trans-polyprenyl)benzene-1,4-diol. S-Adenosyl-L-methionine + 2-Methoxy-6-all-trans-polyprenyl-1,4-benzoquinol <=> S-Adenosyl-L-homocysteine + 5-Methoxy-2-methyl-3-(all-trans-polyprenyl)benzene-1,4-diol (R09737, EC 2.1.1.201). Catalysed by demethylmenaquinone methyltransferase / 2-methoxy-6-polyprenyl-1,4-benzoquinol methylase: menG (JIR001_15650).
- Demethylmenaquinol => Menaquinol. Demethylmenaquinol + S-Adenosyl-L-methionine <=> Menaquinol + S-Adenosyl-L-homocysteine (R09736, EC 2.1.1.163). Catalysed by demethylmenaquinone methyltransferase / 2-methoxy-6-polyprenyl-1,4-benzoquinol methylase: menG.
- 4-Hydroxy-3-polyprenylbenzoate => 2-Polyprenylphenol. 2-Polyprenylphenol + CO2 <=> 4-Hydroxy-3-polyprenylbenzoate (R04985, EC 4.1.1.98). Catalysed by flavin prenyltransferase: ubiX (JIR001_15670).
- 3-(4-Hydroxyphenyl)pyruvate => Homogentisate. 3-(4-Hydroxyphenyl)pyruvate + Oxygen <=> Homogentisate + CO2 (R02521, EC 1.13.11.27). Catalysed by 4-hydroxyphenylpyruvate dioxygenase: hppD (JIR001_21830).
- 2-Polyprenyl-6-methoxy-1,4-benzoquinone + S-Adenosyl-L-methionine <=> 2-Polyprenyl-3-methyl-6-methoxy-1,4-benzoquinone + S-Adenosyl-L-homocysteine (R08774). Catalysed by demethylmenaquinone methyltransferase / 2-methoxy-6-polyprenyl-1,4-benzoquinol methylase: menG.
